Purine metabolism - Candidatus Riesia sp. GBBU
KEGG pathway rig00230
Organism: Candidatus Riesia sp. GBBU (Prokaryotes > Bacteria > Enterobacteria > Riesia)
Derived from the reference map by orthology, which does not show that the pathway is active here.
Only part of this genome's gene assignments is listed here.
Class: Metabolism > Nucleotide metabolism

## Reactions
* AMP <=> ADP. ATP + AMP <=> 2 ADP (R00127, EC 2.7.4.3). Catalysed by adenylate kinase: adk (AOQ88_01030).
* Xanthosine 5'-phosphate => GMP. ATP + Xanthosine 5'-phosphate + Ammonia <=> AMP + Diphosphate + GMP (R01230, EC 6.3.5.2). Catalysed by GMP synthase (glutamine-hydrolysing): guaA (AOQ88_00305).
* Xanthosine 5'-phosphate => GMP. ATP + Xanthosine 5'-phosphate + L-Glutamine + H2O <=> AMP + Diphosphate + GMP + L-Glutamate (R01231, EC 6.3.5.2). Catalysed by GMP synthase (glutamine-hydrolysing): guaA.
* Hypoxanthine => IMP. IMP + Diphosphate <=> Hypoxanthine + 5-Phospho-alpha-D-ribose 1-diphosphate (R01132, EC 2.4.2.8). Catalysed by hypoxanthine phosphoribosyltransferase: AOQ88_00660.
* dAMP <=> dADP. ATP + dAMP <=> ADP + dADP (R01547, EC 2.7.4.3). Catalysed by adenylate kinase: adk.
* Xanthine => Xanthosine 5'-phosphate. Xanthosine 5'-phosphate + Diphosphate <=> Xanthine + 5-Phospho-alpha-D-ribose 1-diphosphate (R02142, EC 2.4.2.8). Catalysed by hypoxanthine phosphoribosyltransferase: AOQ88_00660.
* Guanine => GMP. GMP + Diphosphate <=> Guanine + 5-Phospho-alpha-D-ribose 1-diphosphate (R01229, EC 2.4.2.8). Catalysed by hypoxanthine phosphoribosyltransferase: AOQ88_00660.
